L-methionine biosynthesis via de novo pathway in Actinomadura rubrisoli

Class: Amino-acid biosynthesis. Proteins placed by automatic annotation (unreviewed entries).

Sub-pathway: L-homoserine from L-aspartate
Step 1 of 3: aspartate kinase (EC 2.7.2.4). Genes: E1298_41420 (A0A4R5A426)
  L-aspartate + ATP = 4-phospho-L-aspartate + ADP [RHEA:23776]
Step 2 of 3: aspartate-semialdehyde dehydrogenase (EC 1.2.1.11). Genes: asd (E1298_13680, A0A4R5BWT3)
  L-aspartate 4-semialdehyde + phosphate + NADP(+) = 4-phospho-L-aspartate + NADPH + H(+) [RHEA:24284]
Step 3 of 3: homoserine dehydrogenase (EC 1.1.1.3). Genes: E1298_40480 (A0A4V2YRQ5)
  L-homoserine + NAD(+) = L-aspartate 4-semialdehyde + NADH + H(+) [RHEA:15757]
  L-homoserine + NADP(+) = L-aspartate 4-semialdehyde + NADPH + H(+) [RHEA:15761]

Sub-pathway: L-methionine from L-homocysteine (MetE route)
Step 1 of 1: 5-methyltetrahydropteroyltriglutamate--homocysteine S-methyltransferase (EC 2.1.1.14). Genes: metE (E1298_14755, A0A4R5BS73)
  5-methyltetrahydropteroyltri-L-glutamate + L-homocysteine = tetrahydropteroyltri-L-glutamate + L-methionine [RHEA:21196]
